Organism: Thiohalobacter thiocyanaticus. Proteins placed by automatic annotation (unreviewed entries).

Sub-pathway: chorismate from D-erythrose 4-phosphate and phosphoenolpyruvate
Step 1 of 7: 3-deoxy-7-phosphoheptulonate synthase (EC 2.5.1.54). Genes: FOKN1_2145 (A0A1Z4VST5), D6C00_15265 (A0A426QEA7)
  D-erythrose 4-phosphate + phosphoenolpyruvate + H2O = 7-phospho-2-dehydro-3-deoxy-D-arabino-heptonate + phosphate [RHEA:14717]
Step 2 of 7: 3-dehydroquinate synthase (EC 4.2.3.4). Genes: aroB (FOKN1_0074, A0A1Z4VLK4), aroB (D6C00_09010, A0A426QK48)
  7-phospho-2-dehydro-3-deoxy-D-arabino-heptonate = 3-dehydroquinate + phosphate [RHEA:21968]
Step 3 of 7: 3-dehydroquinate dehydratase (EC 4.2.1.10). Genes: aroQ (FOKN1_0798, A0A1Z4VNK1), aroQ (D6C00_05380, A0A426QI52)
  3-dehydroquinate = 3-dehydroshikimate + H2O [RHEA:21096]
Step 4 of 7: shikimate dehydrogenase (NADP(+)) (EC 1.1.1.25). Genes: aroE (FOKN1_0269, A0A1Z4VME4), aroE (D6C00_08190, A0A426QJL8)
  shikimate + NADP(+) = 3-dehydroshikimate + NADPH + H(+) [RHEA:17737]
Step 5 of 7: shikimate kinase (EC 2.7.1.71). Genes: aroK (FOKN1_0073, A0A1Z4VM95), aroK (D6C00_09015, A0A426QK00)
  shikimate + ATP = 3-phosphoshikimate + ADP + H(+) [RHEA:13121]
Step 6 of 7: 3-phosphoshikimate 1-carboxyvinyltransferase (EC 2.5.1.19). Genes: aroA (FOKN1_2181, A0A1Z4VTA6), aroA (D6C00_14130, A0A426QMG4)
  3-phosphoshikimate + phosphoenolpyruvate = 5-O-(1-carboxyvinyl)-3-phosphoshikimate + phosphate [RHEA:21256]
Step 7 of 7: chorismate synthase (EC 4.2.3.5). Genes: aroC (FOKN1_1540, A0A1Z4VR33)
  5-O-(1-carboxyvinyl)-3-phosphoshikimate = chorismate + phosphate [RHEA:21020]

Pathway: chorismate biosynthesis (metabolic intermediate biosynthesis) in Thiohalobacter thiocyanaticus.
